Ubiquinone biosynthesis in Hyphomonas chukchiensis

Class: Cofactor biosynthesis. Proteins placed by automatic annotation (unreviewed entries).

Member: 4-hydroxybenzoate polyprenyltransferase (EC 2.5.1.39). Genes: ubiA (HY30_04395, A0A062UNY4)
  all-trans-octaprenyl diphosphate + 4-hydroxybenzoate = 4-hydroxy-3-(all-trans-octaprenyl)benzoate + diphosphate [RHEA:27782]
Member: 2-methoxy-6-polyprenyl-1,4-benzoquinol methylase (EC 2.1.1.201); demethylmenaquinone methyltransferase (EC 2.1.1.163). Genes: ubiE (HY30_05680, A0A062UM99)
  a 2-methoxy-6-(all-trans-polyprenyl)benzene-1,4-diol + S-adenosyl-L-methionine = a 5-methoxy-2-methyl-3-(all-trans-polyprenyl)benzene-1,4-diol + S-adenosyl-L-homocysteine + H(+) [RHEA:28286]
  a 2-demethylmenaquinol + S-adenosyl-L-methionine = a menaquinol + S-adenosyl-L-homocysteine + H(+) [RHEA:42640]
Member: 3-demethylubiquinol 3-O-methyltransferase (EC 2.1.1.64); 2-polyprenyl-6-hydroxyphenol methylase (EC 2.1.1.222). Genes: ubiG (HY30_14605, A0A062UPL5)
  a 3-demethylubiquinol + S-adenosyl-L-methionine = a ubiquinol + S-adenosyl-L-homocysteine + H(+) [RHEA:44380]
  a 3-(all-trans-polyprenyl)benzene-1,2-diol + S-adenosyl-L-methionine = a 2-methoxy-6-(all-trans-polyprenyl)phenol + S-adenosyl-L-homocysteine + H(+) [RHEA:31411]
Other members. Genes: HY30_13060 (A0A062URB9)
